A KEGG organism pathway
Organism: Sulfurimonas sediminis (Prokaryotes > Bacteria > Campylobacterota > Sulfurimonas)
Derived from the reference map by orthology, which does not show that the pathway is active here.

Genes
- nth (FJR45_09535): endonuclease III [K10773; EC 3.2.2.-, 4.2.99.18]
- FJR45_08925: uracil-DNA glycosylase [K03648; EC 3.2.2.27]
- mutY (FJR45_11525): A/G-specific adenine glycosylase [K03575; EC 3.2.2.31]
- FJR45_05570: uracil-DNA glycosylase [K21929; EC 3.2.2.27]
- xth (FJR45_05780): exodeoxyribonuclease III [K01142; EC 3.1.11.2]
- FJR45_10425: deoxyribonuclease IV [K01151; EC 3.1.21.2]
- recJ (FJR45_12140): single-stranded-DNA-specific exonuclease RecJ [K07462; EC 3.1.-.-]
- ligA (FJR45_08095): NAD-dependent DNA ligase LigA [K01972; EC 6.5.1.2]

The pathway described above: Base excision repair - Sulfurimonas sediminis
KEGG pathway ssei03410
Class: Genetic Information Processing > Replication and repair

Base excision repair (BER) is the predominant DNA damage repair pathway for the processing of small base lesions, derived from oxidation and alkylation damages. BER is normally defined as DNA repair initiated by lesion-specific DNA glycosylases and completed by either of the two sub-pathways: short-patch BER where only one nucleotide is replaced and long-patch BER where 2-13 nucleotides are replaced. Each sub-pathway of BER relies on the formation of protein complexes that assemble at the site of the DNA lesion and facilitate repair in a coordinated fashion. This process of complex formation appears to provide an increase in specificity and efficiency to the BER pathway, thereby facilitating the maintenance of genome integrity by preventing the accumulation of highly toxic repair intermediates.
